Organism: Marchantia polymorpha
Source: MapMan bin assignment (PLAZA 5.0)

Genes assigned to this bin (2):
- Mapoly0040s0110
- Mapoly0119s0045

MapMan bin: Cytoskeleton organisation > microtubular network > Kinesin microtubule-based motor protein activities > motor protein (Kinesin-9)
Identifier: 20.1.3.8
Parent bin: Cytoskeleton organisation > microtubular network > Kinesin microtubule-based motor protein activities
